S-methyl-5-thio-alpha-D-ribose 1-phosphate degradation I in Penicillium italicum
Subsystem of Pitalicum (Penicillium-GEMs), a genome-scale metabolic model of Penicillium italicum. It holds 4 reactions and 4 genes.
The model file names no subsystems; reactions are grouped by the subsystem or pathway that their identifiers have in BiGG, VMH, KEGG or MetaCyc, so a group may be only a fragment of its pathway.

- oxygen + 1,2-dihydroxy-5-(methylthio)pent-1-en-3-one → 4-(methylthio)-2-oxobutanoate + formate + H+ in the CCO-CYTOSOL. no name ENZRXN-1483, encoded by KGO65932.1.
- L-methionine + 2-oxoglutaramate ⇌ 4-(methylthio)-2-oxobutanoate + L-glutamine in the CCO-CYTOSOL. no name ENZRXN-22927, encoded by KGO77326.1.
- S-methyl-5-thio-alpha-D-ribose 1-phosphate → 5-methylthioribulose 1-phosphate in the CCO-CYTOSOL. no name ENZRXN-1502, encoded by KGO76677.1.
- 5-methylthioribulose 1-phosphate → 5-(methylthio)-2,3-dioxopentyl 1-phosphate + H2O in the CCO-CYTOSOL. no name ENZRXN8J2-1924, encoded by KGO73365.1.

Genes: KGO65932.1, KGO73365.1, KGO76677.1, KGO77326.1